Organism: Musicola paradisiaca Ech703. Proteins placed by automatic annotation (unreviewed entries).

Sub-pathway: CO(2) and formate from oxalate
Step 1 of 2: formyl-CoA transferase (EC 2.8.3.16). Genes: frc (Dd703_2499, C6C977), frc (Dd703_2501, C6C979)
  formyl-CoA + oxalate = oxalyl-CoA + formate [RHEA:16545]

Pathway: oxalate degradation (metabolic intermediate degradation) in Musicola paradisiaca Ech703.
